# VAC14
Organism: Homo sapiens

Predicted complexes listed under this subunit:
1. VAC14, MAVS, FIG4, OSBPL1A [hu.MAP3]
2. VAC14, MAVS, FIG4, OSBPL1A, PIKFYVE [hu.MAP3]
3. Fig4p/Vac14p complex: VAC14, FIG4 [Compleat, hu.MAP; PMID 14528018]